Lipid metabolism > fatty acid biosynthesis > endoplasmic reticulum-localized fatty acid elongase (FAE) system > fatty acid elongation complex
Cenchrus purpureus, MapMan bin assignment (PLAZA 5.0)

Identifier: 5.1.6.1
Parent bin: Lipid metabolism > fatty acid biosynthesis > endoplasmic reticulum-localized fatty acid elongase (FAE) system
Child terms with annotated genes: Lipid metabolism > fatty acid biosynthesis > endoplasmic reticulum-localized fatty acid elongase (FAE) system > fatty acid elongation complex > 3-ketoacyl-CoA reductase (KCR) (15); Lipid metabolism > fatty acid biosynthesis > endoplasmic reticulum-localized fatty acid elongase (FAE) system > fatty acid elongation complex > 3-hydroxyacyl-CoA dehydratase (HCD) (10); Lipid metabolism > fatty acid biosynthesis > endoplasmic reticulum-localized fatty acid elongase (FAE) system > fatty acid elongation complex > enoyl-CoA reductase (ECR) (3); Lipid metabolism > fatty acid biosynthesis > endoplasmic reticulum-localized fatty acid elongase (FAE) system > fatty acid elongation complex > condensing enzyme activities (70)

Lipid metabolism > fatty acid biosynthesis > endoplasmic reticulum-localized fatty acid elongase (FAE) system > fatty acid elongation complex > 3-ketoacyl-CoA reductase (KCR) (15):
GWHGAORA056744, GWHGAORA024283, GWHGAORA016491, GWHGAORA016496, GWHGAORA022521, GWHGAORA056745, GWHGAORA043473, GWHGAORA016431, GWHGAORA016497, GWHGAORA001802, GWHGAORA062104, GWHGAORA062105, GWHGAORA016498, GWHGAORA056746, GWHGAORA022522

Lipid metabolism > fatty acid biosynthesis > endoplasmic reticulum-localized fatty acid elongase (FAE) system > fatty acid elongation complex > 3-hydroxyacyl-CoA dehydratase (HCD) (10):
GWHGAORA041305, GWHGAORA041323, GWHGAORA033517, GWHGAORA033503, GWHGAORA033504, GWHGAORA033519, GWHGAORA033505, GWHGAORA041322, GWHGAORA033518, GWHGAORA041306

Lipid metabolism > fatty acid biosynthesis > endoplasmic reticulum-localized fatty acid elongase (FAE) system > fatty acid elongation complex > enoyl-CoA reductase (ECR) (3):
- GWHGAORA033516
- GWHGAORA041307
- GWHGAORA041324

Lipid metabolism > fatty acid biosynthesis > endoplasmic reticulum-localized fatty acid elongase (FAE) system > fatty acid elongation complex > condensing enzyme activities (70):
GWHGAORA015795 GWHGAORA016606 GWHGAORA029618 GWHGAORA007933 GWHGAORA016604 GWHGAORA043313 GWHGAORA003930 GWHGAORA043466 GWHGAORA026927 GWHGAORA051840 GWHGAORA019219 GWHGAORA043574 GWHGAORA038900 GWHGAORA001482 GWHGAORA055287 GWHGAORA054582 GWHGAORA056631 GWHGAORA056162 GWHGAORA022957 GWHGAORA060622 GWHGAORA056161 GWHGAORA056636 GWHGAORA061243 GWHGAORA061695 GWHGAORA016603
GWHGAORA018278 GWHGAORA016602 GWHGAORA026463 GWHGAORA063832 GWHGAORA016605 GWHGAORA034464 GWHGAORA043573 GWHGAORA064469 GWHGAORA007512 GWHGAORA056212 GWHGAORA018004 GWHGAORA047834 GWHGAORA056637 GWHGAORA055089 GWHGAORA008377 GWHGAORA065457 GWHGAORA058808 GWHGAORA042346 GWHGAORA052464 GWHGAORA048292 GWHGAORA056213 GWHGAORA041318 GWHGAORA056895 GWHGAORA061587 GWHGAORA001611
GWHGAORA056633 GWHGAORA022959 GWHGAORA003963 GWHGAORA051327 GWHGAORA038866 GWHGAORA028705 GWHGAORA025726 GWHGAORA056635 GWHGAORA054769 GWHGAORA016222 GWHGAORA027726 GWHGAORA022985 GWHGAORA043575 GWHGAORA055286 GWHGAORA048295 GWHGAORA036380 GWHGAORA061592 GWHGAORA016607 GWHGAORA026764 GWHGAORA001602
